Pathway: Ribosome - Pseudoblastomonas marina
KEGG pathway bmaa03010
Organism: Pseudoblastomonas marina (Prokaryotes > Bacteria > Alphaproteobacteria > Pseudoblastomonas)
The steps and any description are KEGG's general ones. This genome's genes are matched to them by orthology.
Class: Genetic Information Processing > Translation

Genes
  T8S45_09320: 16S ribosomal RNA [K01977]
  T8S45_09305: 23S ribosomal RNA [K01980]
  rrf (T8S45_09300): 5S ribosomal RNA [K01985]
  rpsA (T8S45_02955): 30S ribosomal protein S1 [K02945]
  rpsB (T8S45_05855): 30S ribosomal protein S2 [K02967]
  rpsC (T8S45_01800): 30S ribosomal protein S3 [K02982]
  rpsD (T8S45_05230): 30S ribosomal protein S4 [K02986]
  rpsE (T8S45_01855): 30S ribosomal protein S5 [K02988]
  rpsF (T8S45_03100): 30S ribosomal protein S6 [K02990]
  rpsG (T8S45_01750): 30S ribosomal protein S7 [K02992]
  rpsH (T8S45_01840): 30S ribosomal protein S8 [K02994]
  rpsJ (T8S45_01765): 30S ribosomal protein S10 [K02946]
  rpsK (T8S45_01890): 30S ribosomal protein S11 [K02948]
  rpsL (T8S45_01745): 30S ribosomal protein S12 [K02950]
  rpsM (T8S45_01885): 30S ribosomal protein S13 [K02952]
  rpsN (T8S45_01835): 30S ribosomal protein S14 [K02954]
  rpsO (T8S45_07245): 30S ribosomal protein S15 [K02956]
  rpsP (T8S45_02990): 30S ribosomal protein S16 [K02959]
  rpsR (T8S45_03095): 30S ribosomal protein S18 [K02963]
  rpsS (T8S45_01790): 30S ribosomal protein S19 [K02965]
  rpsT (T8S45_00805): 30S ribosomal protein S20 [K02968]
  rpsU (T8S45_08375): 30S ribosomal protein S21 [K02970]
  rplA (T8S45_01385): 50S ribosomal protein L1 [K02863]
  rplB (T8S45_01785): 50S ribosomal protein L2 [K02886]
  rplC (T8S45_01770): 50S ribosomal protein L3 [K02906]
  rplD (T8S45_01775): 50S ribosomal protein L4 [K02926]
  rplE (T8S45_01830): 50S ribosomal protein L5 [K02931]
  rplF (T8S45_01845): 50S ribosomal protein L6 [K02933]
  rplI (T8S45_03090): 50S ribosomal protein L9 [K02939]
  rplJ (T8S45_13285): 50S ribosomal protein L10 [K02864]
  rplK (T8S45_01380): 50S ribosomal protein L11 [K02867]
  rplL (T8S45_13280): 50S ribosomal protein L7/L12 [K02935]
  rplM (T8S45_11940): 50S ribosomal protein L13 [K02871]
  rplN (T8S45_01820): 50S ribosomal protein L14 [K02874]
  rplO (T8S45_01865): 50S ribosomal protein L15 [K02876]
  rplP (T8S45_01805): 50S ribosomal protein L16 [K02878]
  rplQ (T8S45_01900): 50S ribosomal protein L17 [K02879]
  rplR (T8S45_01850): 50S ribosomal protein L18 [K02881]
  rplS (T8S45_03015): 50S ribosomal protein L19 [K02884]
  rplT (T8S45_11000): 50S ribosomal protein L20 [K02887]
  rplU (T8S45_00530): 50S ribosomal protein L21 [K02888]
  rplV (T8S45_01795): 50S ribosomal protein L22 [K02890]
  T8S45_01780: 50S ribosomal protein L23 [K02892]
  rplX (T8S45_01825): 50S ribosomal protein L24 [K02895]
  T8S45_03680: 50S ribosomal protein L25/general stress protein Ctc [K02897]
  rpmA (T8S45_00535): 50S ribosomal protein L27 [K02899]
  rpmB (T8S45_12115): 50S ribosomal protein L28 [K02902]
  rpmC (T8S45_01810): 50S ribosomal protein L29 [K02904]
  rpmD (T8S45_01860): 50S ribosomal protein L30 [K02907]
  rpmE (T8S45_05795): 50S ribosomal protein L31 [K02909]
  rpmF (T8S45_06380): 50S ribosomal protein L32 [K02911]
  rpmG (T8S45_12590): 50S ribosomal protein L33 [K02913]
  rpmH (T8S45_08535): 50S ribosomal protein L34 [K02914]
  rpmI (T8S45_11005): 50S ribosomal protein L35 [K02916]
  ykgO (T8S45_08580): type B 50S ribosomal protein L36 [K02919]
